# Tenacibaculum jejuense KCTC 22618

Carbohydrate-active enzymes of this genome, by CAZy family (locus or protein name [GenBank protein]).
Taxonomy ID: 584609
Lineage: cellular organisms; Bacteria; Pseudomonadati; FCB group; Bacteroidota/Chlorobiota group; Bacteroidota; Flavobacteriia; Flavobacteriales; Flavobacteriaceae; Tenacibaculum
Glycoside Hydrolases (GH) in 52 proteins; GlycosylTransferases (GT) in 39 proteins; Polysaccharide Lyases (PL) in 6 proteins; Carbohydrate Esterases (CE) in 2 proteins; Carbohydrate-Binding Modules (CBM) in 34 proteins

GH2
  TJEJU_1578 [SNR15306.1]
  TJEJU_2947 [SNR16616.1]
GH3
  TJEJU_1470 (NagA) [SNR15201.1]
  TJEJU_2847 [SNR16520.1]
  TJEJU_2841 [SNR16514.1]
GH5
  TJEJU_2824 [SNR16498.1]
GH5+CBM113
  TJEJU_3612 [SNR17255.1]
GH5+CBM3+CBM3
  TJEJU_3613 [SNR17256.1]
GH5+CBM35
  TJEJU_1866 [SNR15572.1]
GH5+CBM6+GH8+CBM113
  TJEJU_3611 [SNR17254.1]
GH5+PL31+CBM113
  TJEJU_1423 [SNR15156.1]
GH8
  TJEJU_3592 [SNR17236.1]
GH9
  TJEJU_3134 [SNR16790.1]
GH9+CBM3+CBM113+CBM113+GH48
  TJEJU_3614 [SNR17257.1]
GH13
  TJEJU_1257 (SusA) [SNR14997.1]
  TJEJU_2127 [SNR15822.1]
  TJEJU_2739 [SNR16418.1]
  TJEJU_2129 [SNR15824.1]
GH13+CBM26+CBM26
  TJEJU_2372 [SNR16057.1]
GH13+CBM26+CBM26+CBM26
  TJEJU_0420 [SNR14218.1]
  TJEJU_0421 [SNR14219.1]
GH16
  TJEJU_2946 (AgaX) [SNR16615.1]
  TJEJU_1864 (Cgka1) [SNR15570.1]
  TJEJU_2931 (Cgka2) [SNR16600.1]
  TJEJU_1794 (AgaQ) [SNR15503.1]
  TJEJU_2943 (AgaZ) [SNR16612.1]
GH16+CBM99+CBM13
  TJEJU_3841 [SNR17473.1]
  TJEJU_3809 [SNR17442.1]
GH18
  TJEJU_0922 [SNR14685.1]
GH20
  TJEJU_1839 (NahA) [SNR15548.1]
GH23
  TJEJU_3198 [SNR16851.1]
GH23+CBM50
  TJEJU_0174 (LysM) [SNR13980.1]
GH31
  TJEJU_2130 [SNR15825.1]
  TJEJU_1108 [SNR14858.1]
GH47
  TJEJU_1115 [SNR14865.1]
GH50
  TJEJU_2945 (AgaY) [SNR16614.1]
  TJEJU_2948 (AgaW) [SNR16617.1]
GH65
  TJEJU_2132 (MdxK) [SNR15827.1]
GH73+CBM50
  TJEJU_3544 [SNR17188.1]
GH82
  TJEJU_2929 (CgiA) [SNR16598.1]
GH92
  TJEJU_1840 [SNR15549.1]
GH99
  TJEJU_3218 [SNR16870.1]
GH113
  TJEJU_3914 [SNR17545.1]
GH117
  TJEJU_2952 (AhgA) [SNR16621.1]
GH127
  TJEJU_2910 [SNR16579.1]
GH167
  TJEJU_2908 [SNR16577.1]
GH171
  TJEJU_2684 [SNR16363.1]
GT1
  TJEJU_1805 [SNR15514.1]
GT2
  TJEJU_3920 [SNR17551.1]
  TJEJU_1968 [SNR15671.1]
  TJEJU_3919 [SNR17550.1]
  TJEJU_0249 [SNR14052.1]
  TJEJU_1974 [SNR15677.1]
  TJEJU_3233 [SNR16884.1]
  TJEJU_4077 [SNR17699.1]
  TJEJU_3164 [SNR16818.1]
  TJEJU_4083 [SNR17705.1]
  TJEJU_2821 [SNR16495.1]
  TJEJU_1964 [SNR15667.1]
  TJEJU_2820 [SNR16494.1]
  TJEJU_1835 [SNR15544.1]
GT4
  TJEJU_2806 [SNR16480.1]
  TJEJU_1965 [SNR15668.1]
  TJEJU_4079 [SNR17701.1]
  TJEJU_4081 [SNR17703.1]
  TJEJU_1481 [SNR15212.1]
  TJEJU_2379 (YpjH) [SNR16064.1]
  TJEJU_1966 [SNR15669.1]
  TJEJU_1971 [SNR15674.1]
  TJEJU_3163 [SNR16817.1]
  TJEJU_3464 [SNR17108.1]
  TJEJU_1957 [SNR15660.1]
  TJEJU_2803 [SNR16477.1]
GT5
  TJEJU_1105 (GlgA) [SNR14855.1]
  TJEJU_0237 (fragment) [SNR14040.1]
GT9
  TJEJU_0437 [SNR14235.1]
GT19
  TJEJU_1089 (LpxB) [SNR14843.1]
GT28
  TJEJU_1003 (MurG) [SNR14764.1]
GT30
  TJEJU_0471 (KdtA) [SNR14268.1]
GT51
  TJEJU_0170 [SNR13976.1]
  TJEJU_2534 [SNR16218.1]
GT119
  TJEJU_1025 [SNR14784.1]
  TJEJU_1002 (FtsW) [SNR14763.1]
GTnc
  TJEJU_1482 [SNR15213.1]
  TJEJU_2825 [SNR16499.1]
  TJEJU_3499 [SNR17143.1]
PL6
  TJEJU_2495 (Alya4) [SNR16179.1]
PL7
  TJEJU_2489 (Alya2) [SNR16173.1]
PL17
  TJEJU_2494 (Alya3) [SNR16178.1]
PL28
  TJEJU_1422 [SNR15155.1]
CE11
  TJEJU_2012 (Lpxc/fabZ) [SNR15715.1]
CE14
  TJEJU_2815 [SNR16489.1]
CBM3+CBM113
  TJEJU_3610 [SNR17253.1]
CBM6
  TJEJU_2269 [SNR15955.1]
  TJEJU_3839 [SNR17471.1]
CBM13
  TJEJU_1862 [SNR15568.1]
  TJEJU_0573 [SNR14353.1]
CBM32+CBM6+PL7
  TJEJU_1058 (Alya1) [SNR14813.1]
CBM48+GH13
  TJEJU_1107 (GlgB) [SNR14857.1]
CBM50
  TJEJU_0436 [SNR14234.1]
  TJEJU_2759 [SNR16437.1]
CBM50+CBM50
  TJEJU_2195 [SNR15886.1]
CBM98+CBM48+GH13
  TJEJU_2140 [SNR15835.1]
CBM99+CBM99
  TJEJU_3840 [SNR17472.1]
CBM102+CBM102
  TJEJU_2782 [SNR16456.1]
CBM103+GH16
  TJEJU_2781 [SNR16455.1]